Organism: Mycolicibacterium smegmatis MC2 155, genome GCF_000015005.1 (Actinomycetota); 6 of 9 orthologous groups of one pathway present.

- NadB, Aspartate oxidase (COG0029; EC 1.4.3.16): MSMEG_RS13905 (WP_011728639.1, 522 aa), MSMEG_RS15540 (WP_011728891.1, 531 aa)
  L-aspartate + O2 = iminosuccinate + H2O2
- NadA, Quinolinate synthase (COG0379; EC 2.5.1.72): MSMEG_RS15535 (WP_003894588.1, 347 aa)
  iminosuccinate + dihydroxyacetone phosphate = quinolinate + phosphate + 2 H2O + H(+)
- NadC, Nicotinate-nucleotide pyrophosphorylase (COG0157; EC 2.4.2.19): MSMEG_RS15545 (WP_003894590.1, 285 aa)
  nicotinate beta-D-ribonucleotide + CO2 + diphosphate = quinolinate + 5-phospho-alpha-D-ribose 1-diphosphate + 2 H(+)
- NadD, Nicotinate mononucleotide adenylyltransferase (COG1057; EC 2.7.7.18): MSMEG_RS22125 (WP_228095739.1, 216 aa)
  nicotinate beta-D-ribonucleotide + ATP + H(+) = deamido-NAD(+) + diphosphate
- NadE, NAD+ synthase (COG0171; EC 6.3.1.5): MSMEG_RS22280 (WP_011729965.1, 680 aa)
  deamido-NAD(+) + NH4(+) + ATP = AMP + diphosphate + NAD(+) + H(+)
- PncC, Nicotinamide mononucleotide deamidase (COG1546; EC 3.5.1.42): MSMEG_RS13060 (WP_003894078.1, 162 aa), MSMEG_RS17060 (WP_029104544.1, 427 aa)
  beta-nicotinamide D-ribonucleotide + H2O = nicotinate beta-D-ribonucleotide + NH4(+)
Not found in this genome: PncB (COG1488), NadR (COG1056), NadR3 (COG3172)

Pathway or system: NAD biosynthesis.
